Inositol phosphate metabolism in Paludibacter propionicigenes WB4
Subsystem of AGORA2 Paludibacter propionicigenes WB4, a genome-scale metabolic model of Paludibacter propionicigenes WB4, version 2.01. It holds 4 reactions and 2 genes.
Reactions are grouped by the subsystem they have in other AGORA2 strains.

- 1D-myo-inositol 1-phosphate(2-) <=> D-Glucose 6-phosphate in the cytoplasm. Myo-inositol-1-phosphate isomerase (EC 5.5.1.4), encoded by PALPR_RS12080.
- H2O + 1D-myo-inositol 1-phosphate(2-) => myo-inositol + phosphate in the cytoplasm. Myo-Inositol 1-Phosphatase (EC 3.1.3.25), encoded by PALPR_RS14285.
- H2O + 1D-myo-inositol 3-phosphate(2-) => myo-inositol + phosphate in the cytoplasm. Myo-Inositol 3-Phosphatase (EC 3.1.3.25), encoded by PALPR_RS14285.
- H2O + 1D-myo-inositol 4-phosphate(2-) => myo-inositol + phosphate in the cytoplasm. Myo-Inositol 4-Phosphatase (EC 3.1.3.25), encoded by PALPR_RS14285.